# Ribosome - Roseburia rectibacter
KEGG pathway rrk03010
Organism: Roseburia rectibacter (Prokaryotes > Bacteria > Clostridia > Roseburia)
The steps and any description are KEGG's general ones. This genome's genes are matched to them by orthology.
Class: Genetic Information Processing > Translation

Genes
  H8S51_014895: S1 RNA-binding domain-containing protein [K02945]
  rpsB (H8S51_009330): 30S ribosomal protein S2 [K02967]
  rpsC (H8S51_002870): 30S ribosomal protein S3 [K02982]
  rpsD (H8S51_002980): 30S ribosomal protein S4 [K02986]
  rpsE (H8S51_002925): 30S ribosomal protein S5 [K02988]
  rpsF (H8S51_001055): 30S ribosomal protein S6 [K02990]
  rpsG (H8S51_002620): 30S ribosomal protein S7 [K02992]
  rpsH (H8S51_002910): 30S ribosomal protein S8 [K02994]
  rpsI (H8S51_003785): 30S ribosomal protein S9 [K02996]
  rpsJ (H8S51_002835): 30S ribosomal protein S10 [K02946]
  rpsK (H8S51_002975): 30S ribosomal protein S11 [K02948]
  rpsL (H8S51_002615): 30S ribosomal protein S12 [K02950]
  rpsM (H8S51_002970): 30S ribosomal protein S13 [K02952]
  H8S51_002905: type Z 30S ribosomal protein S14 [K02954]
  rpsO (H8S51_009555): 30S ribosomal protein S15 [K02956]
  rpsP (H8S51_006190): 30S ribosomal protein S16 [K02959]
  rpsQ (H8S51_002885): 30S ribosomal protein S17 [K02961]
  rpsR (H8S51_001065): 30S ribosomal protein S18 [K02963]
  rpsS (H8S51_002860): 30S ribosomal protein S19 [K02965]
  rpsT (H8S51_012290): 30S ribosomal protein S20 [K02968]
  rpsU (H8S51_008160): 30S ribosomal protein S21 [K02970]
  rplA (H8S51_002525): 50S ribosomal protein L1 [K02863]
  rplB (H8S51_002855): 50S ribosomal protein L2 [K02886]
  rplC (H8S51_002840): 50S ribosomal protein L3 [K02906]
  rplD (H8S51_002845): 50S ribosomal protein L4 [K02926]
  rplE (H8S51_002900): 50S ribosomal protein L5 [K02931]
  rplF (H8S51_002915): 50S ribosomal protein L6 [K02933]
  rplL (H8S51_002535): 50S ribosomal protein L7/L12 [K02935]
  rplI (H8S51_001135): 50S ribosomal protein L9 [K02939]
  rplJ (H8S51_002530): 50S ribosomal protein L10 [K02864]
  rplK (H8S51_002520): 50S ribosomal protein L11 [K02867]
  rplM (H8S51_003780): 50S ribosomal protein L13 [K02871]
  rplN (H8S51_002890): 50S ribosomal protein L14 [K02874]
  rplO (H8S51_002935): 50S ribosomal protein L15 [K02876]
  rplP (H8S51_002875): 50S ribosomal protein L16 [K02878]
  H8S51_002990: 50S ribosomal protein L17 [K02879]
  rplR (H8S51_002920): 50S ribosomal protein L18 [K02881]
  rplS (H8S51_006235): 50S ribosomal protein L19 [K02884]
  rplT (H8S51_009465): 50S ribosomal protein L20 [K02887]
  rplU (H8S51_010255): 50S ribosomal protein L21 [K02888]
  rplV (H8S51_002865): 50S ribosomal protein L22 [K02890]
  rplW (H8S51_002850): 50S ribosomal protein L23 [K02892]
  rplX (H8S51_002895): 50S ribosomal protein L24 [K02895]
  rpmA (H8S51_010245): 50S ribosomal protein L27 [K02899]
  rpmB (H8S51_010495): 50S ribosomal protein L28 [K02902]
  rpmC (H8S51_002880): 50S ribosomal protein L29 [K02904]
  rpmD (H8S51_002930): 50S ribosomal protein L30 [K02907]
  rpmE (H8S51_012430): 50S ribosomal protein L31 [K02909]
  rpmF (H8S51_006125): 50S ribosomal protein L32 [K02911]
  rpmG (H8S51_002505): 50S ribosomal protein L33 [K02913]
  rpmH (H8S51_000630): 50S ribosomal protein L34 [K02914]
  rpmI (H8S51_009460): 50S ribosomal protein L35 [K02916]
  rpmJ (H8S51_002965): 50S ribosomal protein L36 [K02919]
  H8S51_000510: 16S ribosomal RNA [K01977]
  H8S51_017905: 23S ribosomal RNA [K01980]
